Carbohydrates and related molecules in Cryobacterium psychrotolerans CGMCC 1 5382
Subsystem of EMBL GEMs Cryobacterium psychrotolerans CGMCC 1 5382, a genome-scale metabolic model of Cryobacterium psychrotolerans CGMCC 1 5382. It holds 9 reactions and 7 genes.
The model file names no subsystems; reactions are grouped by the subsystem or pathway that their identifiers have in BiGG, VMH, KEGG or MetaCyc, so a group may be only a fragment of its pathway.

1. Alpha amylase (AAMYL_1), EC 3.2.1.1
   Starch => Dextrin  (extracellular space)
   Genes: WP_092322264.1

2. Aldehyde dehydrogenase  propanal  NAD (ALDD3)
   H2O + Nicotinamide adenine dinucleotide + Propanal => 2 H+ + Nicotinamide adenine dinucleotide - reduced + Propionate (n-C3:0)  (cytosol)
   Genes: WP_092321570.1

3. Arabinose reductase (ARABRr), EC 1.1.1.2, 1.1.1.21
   L-Arabinose + H+ + Nicotinamide adenine dinucleotide phosphate - reduced <=> Nicotinamide adenine dinucleotide phosphate + L Arabinitol  (cytosol)
   Genes: WP_092322140.1 or WP_092325090.1

4. Glyoxalate carboligase (GLXCBL), EC 4.1.1.47
   2 Glyoxylate + H+ => CO2 + 2 Hydroxy 3 oxopropanoate  (cytosol)
   Genes: WP_092325321.1

5. 2 hydroxy 3 oxopropionate reductase  NAD (HOXPRx), EC 1.1.1, 1.1.1.60
   (R)-Glycerate + Nicotinamide adenine dinucleotide <=> H+ + Nicotinamide adenine dinucleotide - reduced + 2 Hydroxy 3 oxopropanoate  (cytosol)

6. Inositol catabolic reactions  lumped (INSCR)
   ATP + 2-Inosose => ADP + Dihydroxyacetone phosphate + 2 H+ + Malonate semialdehyde  (cytosol)

7. Methyl cis aconitase (MCA)
   2-Methylcitrate <=> Methylisocitrate  (cytosol)

8. Maltodextrin glucosidase  dextrin (MLTG6)
   2 H2O + Dextrin => 2 D-Glucose  (cytosol)
   Genes: WP_092323884.1

9. Tartrate decarboxylase (TARTDC), EC 4.1.1.73
   H+ + L-tartrate => CO2 + (R)-Glycerate  (cytosol)
   Genes: WP_092324199.1